Purine biosynthesis in Thermostichus lividus PCC 6715

Genome GCF_002754935.1 (Cyanobacteriota); 16 of 20 orthologous groups present.

- PurF, Glutamine phosphoribosylpyrophosphate amidotransferase (COG0034; EC 2.4.2.14): BRW62_RS02545 (WP_099798153.1, 483 aa)
  5-phospho-beta-D-ribosylamine + L-glutamate + diphosphate = 5-phospho-alpha-D-ribose 1-diphosphate + L-glutamine + H2O
- PurD, Phosphoribosylamine-glycine ligase (COG0151; EC 6.3.4.13): BRW62_RS05185 (WP_099798571.1, 425 aa)
  5-phospho-beta-D-ribosylamine + glycine + ATP = N(1)-(5-phospho-beta-D-ribosyl)glycinamide + ADP + phosphate + H(+)
- PurN, Folate-dependent phosphoribosylglycinamide formyltransferase (COG0299; EC 2.1.2.2): BRW62_RS06735 (WP_099798808.1, 212 aa)
  N(1)-(5-phospho-beta-D-ribosyl)glycinamide + (6R)-10-formyltetrahydrofolate = N(2)-formyl-N(1)-(5-phospho-beta-D-ribosyl)glycinamide + (6S)-5,6,7,8-tetrahydrofolate + H(+)
- PurU, Formyltetrahydrofolate hydrolase (COG0788; EC 3.5.1.10): BRW62_RS12425 (WP_099799672.1, 291 aa)
  (6R)-10-formyltetrahydrofolate + H2O = (6S)-5,6,7,8-tetrahydrofolate + formate + H(+)
- PurL1, Phosphoribosylformylglycinamidine (FGAM) synthase, synthetase domain (COG0046; EC 6.3.5.3): BRW62_RS02540 (WP_099798152.1, 761 aa)
  N(2)-formyl-N(1)-(5-phospho-beta-D-ribosyl)glycinamide + L-glutamine + ATP + H2O = 2-formamido-N(1)-(5-O-phospho-beta-D-ribosyl)acetamidine + L-glutamate + ADP + phosphate + H(+)
- PurL2, Phosphoribosylformylglycinamidine (FGAM) synthase, glutamine amidotransferase domain (COG0047; EC 6.3.5.3): BRW62_RS12075 (WP_227517691.1, 177 aa), BRW62_RS14215 (WP_227517702.1, 95 aa)
  N(2)-formyl-N(1)-(5-phospho-beta-D-ribosyl)glycinamide + L-glutamine + ATP + H2O = 2-formamido-N(1)-(5-O-phospho-beta-D-ribosyl)acetamidine + L-glutamate + ADP + phosphate + H(+)
- PurS, Phosphoribosylformylglycinamidine (FGAM) synthase, PurS subunit (COG1828; EC 6.3.5.3): BRW62_RS12065 (WP_099799620.1, 90 aa)
  N(2)-formyl-N(1)-(5-phospho-beta-D-ribosyl)glycinamide + L-glutamine + ATP + H2O = 2-formamido-N(1)-(5-O-phospho-beta-D-ribosyl)acetamidine + L-glutamate + ADP + phosphate + H(+)
- PurM, Phosphoribosylaminoimidazole (AIR) synthetase (COG0150; EC 6.3.3.1): BRW62_RS09965 (WP_099799300.1, 339 aa)
  2-formamido-N(1)-(5-O-phospho-beta-D-ribosyl)acetamidine + ATP = 5-amino-1-(5-phospho-beta-D-ribosyl)imidazole + ADP + phosphate + H(+)
- PurK, Phosphoribosylaminoimidazole carboxylase (NCAIR synthetase) (COG0026; EC 6.3.4.18): BRW62_RS07100 (WP_227517293.1, 420 aa)
  5-amino-1-(5-phospho-beta-D-ribosyl)imidazole + hydrogencarbonate + ATP = 5-carboxyamino-1-(5-phospho-D-ribosyl)imidazole + ADP + phosphate + 2 H(+)
- PurE, Phosphoribosylcarboxyaminoimidazole (NCAIR) mutase (COG0041; EC 5.4.99.18): BRW62_RS07870 (WP_099798982.1, 174 aa)
  5-carboxyamino-1-(5-phospho-D-ribosyl)imidazole + H(+) = 5-amino-1-(5-phospho-D-ribosyl)imidazole-4-carboxylate
- PurC, Phosphoribosylaminoimidazole-succinocarboxamide (SAICAR) synthase (COG0152; EC 6.3.2.6): BRW62_RS04445 (WP_227517569.1, 253 aa)
  5-amino-1-(5-phospho-D-ribosyl)imidazole-4-carboxylate + L-aspartate + ATP = (2S)-2-[5-amino-1-(5-phospho-beta-D-ribosyl)imidazole-4-carboxamido]succinate + ADP + phosphate + 2 H(+)
- PurB, Adenylosuccinate lyase (COG0015; EC 4.3.2.2): BRW62_RS08230 (WP_099799038.1, 431 aa)
  (1) N(6)-(1,2-dicarboxyethyl)-AMP = fumarate + AMP. (2) (2S)-2-[5-amino-1-(5-phospho-beta-D-ribosyl)imidazole-4-carboxamido]succinate = 5-amino-1-(5-phospho-beta-D-ribosyl)imidazole-4-carboxamide + fumarate
- PurH, Phosphoribosylaminoimidazolecarboxamide formyltransferase (AICAR transformylase) (COG0138; EC 2.1.2.3): BRW62_RS06810 (WP_099798820.1, 518 aa)
  (6R)-10-formyltetrahydrofolate + 5-amino-1-(5-phospho-beta-D-ribosyl)imidazole-4-carboxamide = 5-formamido-1-(5-phospho-D-ribosyl)imidazole-4-carboxamide + (6S)-5,6,7,8-tetrahydrofolate
- GuaB, IMP dehydrogenase/GMP reductase (COG0516; EC 1.1.1.205): BRW62_RS06155 (WP_099798716.1, 387 aa)
  IMP + NAD(+) + H2O = XMP + NADH + H(+)
- GuaA1, GMP synthase, glutamine amidotransferase domain (COG0518; EC 6.3.5.2): BRW62_RS02585 (WP_227517523.1, 537 aa), BRW62_RS04780 (WP_099798500.1, 257 aa), BRW62_RS06235 (WP_099798729.1, 232 aa)
  XMP + L-glutamine + ATP + H2O = GMP + L-glutamate + AMP + diphosphate + 2 H(+)
- GuaA2, GMP synthase, PP-ATPase domain/subunit (COG0519; EC 6.3.5.2): BRW62_RS02585 (WP_227517523.1, 537 aa)
  XMP + L-glutamine + ATP + H2O = GMP + L-glutamate + AMP + diphosphate + 2 H(+)
Not found in this genome: PurT (COG0027), PurP (COG1759), PurO (COG3363), PurA (COG0104)
